MapMan bin: Amino acid metabolism > degradation > gamma-aminobutyrate (GABA) > gamma-hydroxybutyrate formation
Species: Oryza sativa Kitaake
Database: MapMan bin assignment (PLAZA 5.0)
Identifier: 4.2.2.3
Parent bin: Amino acid metabolism > degradation > gamma-aminobutyrate (GABA)
Child terms with annotated genes: Amino acid metabolism > degradation > gamma-aminobutyrate (GABA) > gamma-hydroxybutyrate formation > bifunctional gamma-hydroxybutyrate dehydrogenase and glyoxylate reductase (2)

Amino acid metabolism > degradation > gamma-aminobutyrate (GABA) > gamma-hydroxybutyrate formation > bifunctional gamma-hydroxybutyrate dehydrogenase and glyoxylate reductase (2):
OsKitaake01g216400, OsKitaake02g211400
